A KEGG organism pathway
Organism: Micropruina glycogenica (Prokaryotes > Bacteria > Actinomycetota > Micropruina)
Genes are placed on KEGG's reference pathway by orthology. The organism may not use every step.

Reaction sequence 1
1) Phosphoenolpyruvate + CO2 => Oxaloacetate. Orthophosphate + Oxaloacetate <=> H2O + Phosphoenolpyruvate + CO2 (R00345, EC 4.1.1.31). Catalysed by phosphoenolpyruvate carboxylase: ppc (MPLG2_3377).
2) Oxaloacetate => (S)-Malate. (S)-Malate + NAD+ <=> Oxaloacetate + NADH + H+ (R00342, EC 1.1.1.37). Catalysed by malate dehydrogenase: mdh (MPLG2_2262).

Reaction sequence 2 (genes listed for only part of it)
1) CO2 + D-Ribulose 1,5-bisphosphate => 3-Phospho-D-glycerate. Reaction R00024. No gene is listed for this step.
2) 3-Phospho-D-glycerate => 3-Phospho-D-glyceroyl phosphate. ATP + 3-Phospho-D-glycerate <=> ADP + 3-Phospho-D-glyceroyl phosphate (R01512, EC 2.7.2.3). Catalysed by phosphoglycerate kinase: pgk (MPLG2_2055).
3) 3-Phospho-D-glyceroyl phosphate => D-Glyceraldehyde 3-phosphate. D-Glyceraldehyde 3-phosphate + Orthophosphate + NAD+ <=> 3-Phospho-D-glyceroyl phosphate + NADH + H+ (R01061, EC 1.2.1.12). Catalysed by glyceraldehyde 3-phosphate dehydrogenase (phosphorylating): gapA (MPLG2_2056).
4) D-Glyceraldehyde 3-phosphate <=> Glycerone phosphate (R01015, EC 5.3.1.1). Catalysed by triosephosphate isomerase (TIM): tpiA (MPLG2_2054).
5) D-Glyceraldehyde 3-phosphate + Glycerone phosphate => D-Fructose 1,6-bisphosphate. D-Fructose 1,6-bisphosphate <=> Glycerone phosphate + D-Glyceraldehyde 3-phosphate (R01068, EC 4.1.2.13). Catalysed by fructose-bisphosphate aldolase, class I: fda (MPLG2_0264); fructose-bisphosphate aldolase, class II: MPLG2_3851, fba (MPLG2_0168).
6) D-Fructose 1,6-bisphosphate => D-Fructose 6-phosphate. Reaction R00762. No gene is listed for this step.
7) D-Fructose 6-phosphate + D-Glyceraldehyde 3-phosphate <=> D-Erythrose 4-phosphate + D-Xylulose 5-phosphate (R01067, EC 2.2.1.1). Catalysed by transketolase: tkt (MPLG2_2554).
8) D-Erythrose 4-phosphate + Glycerone phosphate => Sedoheptulose 1,7-bisphosphate. Sedoheptulose 1,7-bisphosphate <=> Glycerone phosphate + D-Erythrose 4-phosphate (R01829, EC 4.1.2.13). Catalysed by fructose-bisphosphate aldolase, class I: fda; fructose-bisphosphate aldolase, class II: MPLG2_3851, fba.
9) From the product of step 7: D-Erythrose 4-phosphate + D-Fructose 6-phosphate => Sedoheptulose 7-phosphate + D-Glyceraldehyde 3-phosphate. Sedoheptulose 7-phosphate + D-Glyceraldehyde 3-phosphate <=> D-Erythrose 4-phosphate + D-Fructose 6-phosphate (R08575, EC 2.2.1.2). Catalysed by transaldolase: tal (MPLG2_2047).
10) From the product of step 8: Sedoheptulose 1,7-bisphosphate => Sedoheptulose 7-phosphate. Reaction R01845. No gene is listed for this step.
11) Sedoheptulose 7-phosphate + D-Glyceraldehyde 3-phosphate <=> D-Ribose 5-phosphate + D-Xylulose 5-phosphate (R01641, EC 2.2.1.1). Catalysed by transketolase: tkt.
12) D-Ribose 5-phosphate <=> D-Ribulose 5-phosphate (R01056, EC 5.3.1.6). Catalysed by ribose 5-phosphate isomerase B: derI (MPLG2_3111), rpiB (MPLG2_0405), rpiB (MPLG2_0537).
13) From the product of step 11: D-Xylulose 5-phosphate => D-Ribulose 5-phosphate. D-Ribulose 5-phosphate <=> D-Xylulose 5-phosphate (R01529, EC 5.1.3.1). Catalysed by ribulose-phosphate 3-epimerase: rpe (MPLG2_1428).
14) D-Ribulose 5-phosphate => D-Ribulose 1,5-bisphosphate. Reaction R01523. No gene is listed for this step.

Further reactions
  Pyruvate => Phosphoenolpyruvate. ATP + Pyruvate + Orthophosphate <=> AMP + Phosphoenolpyruvate + Diphosphate (R00206, EC 2.7.9.1). Catalysed by pyruvate, orthophosphate dikinase: ppdK (MPLG2_0115).

This pathway is Carbon fixation in photosynthetic organisms - Micropruina glycogenica.
KEGG pathway mgg00710
Class: Metabolism > Energy metabolism

Modules complete in this genome
  CAM (Crassulacean acid metabolism), dark (M00168)
